# Quorum sensing - Actinobacillus indolicus
KEGG pathway aio02024
Organism: Actinobacillus indolicus (Prokaryotes > Bacteria > other Gammaproteobacteria > Actinobacillus)
Derived from the reference map by orthology, which does not show that the pathway is active here.
Class: Cellular Processes > Cellular community - prokaryotes

Quorum sensing (QS) is a regulatory system that allows bacteria to share information about cell density and adjust gene expression accordingly. All QS bacteria produce and release chemical signal molecules called autoinducers (AIs) that increase in concentration as a function of cell density. The most commonly studied AIs belong to one of the following three categories: acylated homoserine lactones, also referred to as AI-1, used by Gram-negative bacteria; peptide signals, used by Gram-positive bacteria; and AI-2, used by both Gram-negative and Gram-positive bacteria. QS can be divided into at least 4 steps: production of AIs by the bacterial cell; release of AIs, either actively or passively, into the surrounding environment; recognition of AIs by specific receptors; and leading to changes in gene regulation once they exceed a threshold concentration. The processes controlled by QS include virulence, competence, conjugation, antibiotic production, motility, sporulation, and biofilm formation.

Interactions and regulation (reference wiring, genes placed by orthology)
- Key: -> activation, -| inhibition, => induced expression, =| repressed expression, --- binding, -+- dissociation, ..> indirect effect, -/- lost interaction, ... state change.
- qseC -> EXH44_04240 [qseB] (phosphorylation)
- luxS is linked to R-THMF (relation type not given)

Genes
- luxS (EXH44_03000): S-ribosylhomocysteine lyase [K07173; EC 4.4.1.21]
- hfq (EXH44_04750): RNA chaperone Hfq [K03666]
- trpE (EXH44_03355): anthranilate synthase component I [K01657; EC 4.1.3.27]
- EXH44_03360: aminodeoxychorismate/anthranilate synthase component II [K01658; EC 4.1.3.27]
- EXH44_10120: 3-deoxy-7-phosphoheptulonate synthase [K01626; EC 2.5.1.54]
- aroG (EXH44_10210): 3-deoxy-7-phosphoheptulonate synthase AroG [K01626; EC 2.5.1.54]
- qseC (EXH44_04245): two-component system sensor histidine kinase QseC [K07645; EC 2.7.13.3]
- EXH44_04240: response regulator [K07666]
- EXH44_03855: long-chain fatty acid--CoA ligase [K01897; EC 6.2.1.3]
- fadD (EXH44_01395): long-chain-fatty-acid--CoA ligase FadD [K01897; EC 6.2.1.3]
- crp (EXH44_06585): cAMP-activated global transcriptional regulator CRP [K10914]
- ribD (EXH44_08215): bifunctional diaminohydroxyphosphoribosylaminopyrimidine deaminase/5-amino-6-(5-phosphoribosylamino)uracil reductase RibD [K11752; EC 3.5.4.26, 1.1.1.193]
- EXH44_01040: oligopeptide ABC transporter substrate-binding protein OppA [K15580]
- EXH44_02255: oligopeptide ABC transporter substrate-binding protein OppA [K15580]
- oppB (EXH44_02250): oligopeptide ABC transporter permease OppB [K15581]
- oppC (EXH44_02245): oligopeptide ABC transporter permease OppC [K15582]
- EXH44_02240: ABC transporter ATP-binding protein [K15583]
- EXH44_02235: ABC transporter ATP-binding protein [K10823]
- EXH44_09045: ABC transporter substrate-binding protein [K02035]
- EXH44_09550: ABC transporter substrate-binding protein [K02035]
- EXH44_10155: peptide ABC transporter substrate-binding protein [K02035]
- EXH44_09040: ABC transporter permease [K02033]
- EXH44_09555: ABC transporter permease [K02033]
- EXH44_09035: ABC transporter permease [K02034]
- EXH44_09560: dipeptide/oligopeptide/nickel ABC transporter permease/ATP-binding protein [K02031]
- EXH44_09030: ABC transporter ATP-binding protein [K02031]
- EXH44_09565: ABC transporter ATP-binding protein [K02032]
- lacD (EXH44_01045): tagatose-bisphosphate aldolase [K01635; EC 4.1.2.40]
- yidC (EXH44_07280): membrane protein insertase YidC [K03217]
- secE (EXH44_05870): preprotein translocase subunit SecE [K03073]
- secG (EXH44_00425): preprotein translocase subunit SecG [K03075]
- secY (EXH44_04950): preprotein translocase subunit SecY [K03076]
- yajC (EXH44_02435): preprotein translocase subunit YajC [K03210]
- secA (EXH44_02380): preprotein translocase subunit SecA [K03070; EC 7.4.2.8]
- ftsY (EXH44_04440): signal recognition particle-docking protein FtsY [K03110]
- secB (EXH44_07045): protein-export chaperone SecB [K03071]
- EXH44_05675: signal recognition particle protein [K03106; EC 3.6.5.4]
